Escherichia coli 123
====================

Carbohydrate-active enzymes of this genome, by CAZy family (locus or protein name [GenBank protein]).
Taxonomy ID: 562
Lineage: cellular organisms; Bacteria; Pseudomonadati; Pseudomonadota; Gammaproteobacteria; Enterobacterales; Enterobacteriaceae; Escherichia
Glycoside Hydrolases (GH) in 54 proteins; GlycosylTransferases (GT) in 47 proteins; Carbohydrate Esterases (CE) in 6 proteins; Carbohydrate-Binding Modules (CBM) in 8 proteins

GH1 (2): C9E52_06065 [QCM79922.1]; C9E52_05010 [QCM75650.1]
GH2 (2): C9E52_03980 [QCM75473.1]; C9E52_23310 (LacZ) [QCM78869.1]
GH3 (2): C9E52_12690 [QCM77001.1]; C9E52_09140 [QCM76401.1]
GH4 (3): C9E52_26875 [QCM79506.1]; C9E52_00320 [QCM74805.1]; C9E52_17850 [QCM77899.1]
GH8 (1): C9E52_01470 [QCM75016.1]
GH13 (5): C9E52_26205 (TreC) [QCM79386.1]; C9E52_16285 (fragment) [QCM77622.1]; C9E52_19050 [QCM78115.1]; C9E52_01210 [QCM74970.1]; C9E52_16280 (fragment) [QCM77621.1]
GH23 (4): C9E52_06910 [QCM75987.1]; C9E52_13760 [QCM77194.1]; C9E52_25480 [QCM79260.1]; C9E52_04640 [QCM75581.1]
GH23+CBM50+CBM50 (1): C9E52_24290 [QCM79041.1]
GH24 (11): C9E52_20930 [QCM78448.1]; C9E52_12945 [QCM77047.1]; C9E52_06495 (fragment) [QCM75916.1]; C9E52_15875 [QCM77551.1]; C9E52_14315 [QCM77283.1]; C9E52_10635 [QCM76651.1]; C9E52_09415 [QCM76452.1]; C9E52_19470 [QCM78189.1]; C9E52_11260 [QCM76762.1]; C9E52_14680 [QCM77340.1]; C9E52_16825 [QCM77717.1]
GH25 (1): C9E52_09715 [QCM76504.1]
GH31 (2): C9E52_00780 [QCM74888.1]; C9E52_28285 [QCM79758.1]
GH32 (1): C9E52_07900 [QCM76168.1]
GH37 (1): C9E52_01540 (TreF) [QCM75027.1]
GH63 (1): C9E52_03960 [QCM75469.1]
GH65 (1): C9E52_16245 [QCM77615.1]
GH73 (1): C9E52_12555 (FlgJ) [QCM76974.1]
GH77 (1): C9E52_02295 [QCM75171.1]
GH102 (1): C9E52_05565 [QCM75747.1]
GH103 (1): C9E52_06140 [QCM75854.1]
GH104 (1): C9E52_13410 [QCM77132.1]
GH127 (1): C9E52_01180 [QCM74964.1]
GH186 (2): C9E52_12390 (MdoG) [QCM79981.1]; C9E52_15530 (MdoD) [QCM77490.1]
GHnc (4): C9E52_05340 [QCM75708.1]; C9E52_00560 (EtgA) [QCM74849.1]; C9E52_01215 [QCM74971.1]; C9E52_12635 [QCM76990.1]
GT1 (1): C9E52_12100 [QCM76900.1]
GT2 (10): C9E52_10025 [QCM76562.1]; C9E52_12395 [QCM76944.1]; C9E52_08445 [QCM76271.1]; C9E52_11565 (PgaC) [QCM76817.1]; C9E52_01920 [QCM75098.1]; C9E52_01460 (BcsA) [QCM75014.1]; C9E52_09950 [QCM76547.1]; C9E52_09930 [QCM76543.1]; C9E52_10035 [QCM76564.1]; C9E52_00980 [QCM74926.1]
GT4 (6): C9E52_10050 [QCM76566.1]; C9E52_00915 [QCM74913.1]; C9E52_09975 (WcaI) [QCM76552.1]; C9E52_10005 (WcaL) [QCM76558.1]; C9E52_00940 [QCM74918.1]; C9E52_29105 [QCM80140.1]
GT5 (1): C9E52_02215 [QCM75155.1]
GT8 (2): C9E52_00935 [QCM74917.1]; C9E52_00925 [QCM74915.1]
GT9 (3): C9E52_00910 [QCM74912.1]; C9E52_00950 [QCM74920.1]; C9E52_00955 [QCM74921.1]
GT19 (1): C9E52_24440 [QCM79063.1]
GT20 (1): C9E52_18730 [QCM78063.1]
GT26 (1): C9E52_28735 [QCM79832.1]
GT28 (1): C9E52_24930 (MurG) [QCM79159.1]
GT30 (1): C9E52_00905 [QCM74911.1]
GT35 (2): C9E52_02290 [QCM75170.1]; C9E52_02220 [QCM75156.1]
GT44 (3): C9E52_04520 [QCM75566.1]; C9E52_04515 (fragment) [QCM75565.1]; C9E52_29520 (ToxB) [QCM80203.1]
GT51 (4): C9E52_24610 (MrcB) [QCM79096.1]; C9E52_03285 [QCM75350.1]; C9E52_02415 [QCM75193.1]; C9E52_07110 [QCM76027.1]
GT56 (1): C9E52_28745 [QCM79834.1]
GT83 (1): C9E52_08430 [QCM76268.1]
GT119 (2): C9E52_21800 [QCM78592.1]; C9E52_24935 [QCM79160.1]
GT120 (1): C9E52_28740 [QCM79833.1]
GT121 (1): C9E52_00945 [QCM74919.1]
GTnc (4): C9E52_09940 (WcaC) [QCM76545.1]; C9E52_22215 (NfrB) [QCM78669.1]; C9E52_20800 (NleB) [QCM78426.1]; C9E52_04535 [QCM75568.1]
CE4+GH153 (1): C9E52_11570 [QCM76818.1]
CE8 (1): C9E52_21050 [QCM78467.1]
CE9 (2): C9E52_03665 (NagA) [QCM75418.1]; C9E52_21600 [QCM78564.1]
CE11 (1): C9E52_24900 (LpxC) [QCM79153.1]
CEnc (1): C9E52_25945 [QCM80102.1]
CBM34+GH13 (1): C9E52_23000 [QCM78813.1]
CBM48+GH13 (2): C9E52_02200 [QCM75152.1]; C9E52_02205 [QCM75153.1]
CBM50 (4): C9E52_06335 [QCM75888.1]; C9E52_18530 [QCM78027.1]; C9E52_05200 [QCM75684.1]; C9E52_05945 [QCM75820.1]